Carbohydrate-active enzymes of one genome, by CAZy family (locus or protein name [GenBank protein]).
Glycoside Hydrolases (GH) in 40 proteins; GlycosylTransferases (GT) in 43 proteins; Polysaccharide Lyases (PL) in 3 proteins; Carbohydrate Esterases (CE) in 9 proteins; Auxiliary Activitys (AA) in 1 proteins; Carbohydrate-Binding Modules (CBM) in 17 proteins

GH1 (2): QRX25_01785 [WIX22074.1]; QRX25_09530 (BglA) [WIX19916.1]
GH3 (1): QRX25_01060 [WIX21944.1]
GH4 (3): QRX25_03960 (GlvA) [WIX22452.1]; QRX25_14065 (MelA) [WIX20754.1]; QRX25_18690 (LicH) [WIX21596.1]
GH11 (2): QRX25_08605 [WIX23298.1]; QRX25_08570 (XynA) [WIX23291.1]
GH13 (4): QRX25_07595 (AmyS) [WIX23496.1]; QRX25_15070 [WIX20922.1]; QRX25_01555 [WIX22034.1]; QRX25_03775 (TreC) [WIX22420.1]
GH16 (1): QRX25_18875 [WIX21629.1]
GH23 (2): QRX25_05640 [WIX22750.1]; QRX25_09285 [WIX23413.1]
GH30 (2): QRX25_08945 [WIX23357.1]; QRX25_09525 [WIX19915.1]
GH32 (3): QRX25_19560 [WIX21747.1]; QRX25_18435 [WIX21549.1]; QRX25_16770 [WIX21239.1]
GH43 (2): QRX25_13425 [WIX20636.1]; QRX25_19005 [WIX21652.1]
GH43+CBM6 (1): QRX25_08950 [WIX23511.1]
GH43+CBM91 (1): QRX25_08585 (XynB) [WIX23294.1]
GH46 (1): QRX25_15740 (CsN) [WIX21045.1]
GH51 (2): QRX25_13380 [WIX20628.1]; QRX25_13275 [WIX20609.1]
GH68 (1): QRX25_19555 [WIX23632.1]
GH73 (4): QRX25_14520 [WIX20816.1]; QRX25_17315 [WIX21340.1]; QRX25_14600 [WIX20831.1]; QRX25_09965 [WIX19996.1]
GH126 (1): QRX25_02230 [WIX22156.1]
GH171 (1): QRX25_01055 [WIX21943.1]
GHnc (4): QRX25_03975 [WIX22455.1]; QRX25_06175 [WIX22843.1]; QRX25_09975 [WIX19998.1]; QRX25_10375 [WIX20070.1]
GT1 (3): QRX25_02830 [WIX22256.1]; QRX25_05960 [WIX22805.1]; QRX25_09435 [WIX19898.1]
GT2 (16): QRX25_14700 [WIX20850.1]; QRX25_17340 [WIX21345.1]; QRX25_16645 [WIX21217.1]; QRX25_03585 [WIX22387.1]; QRX25_16655 [WIX21219.1]; QRX25_06425 [WIX22889.1]; QRX25_18390 [WIX21542.1]; QRX25_04125 [WIX22484.1]; QRX25_17295 [WIX21336.1]; QRX25_18420 [WIX21547.1]; QRX25_17215 [WIX21320.1]; QRX25_03550 [WIX22380.1]; QRX25_02245 [WIX22159.1]; QRX25_16670 [WIX21221.1]; QRX25_06290 [WIX22864.1]; QRX25_09655 [WIX19939.1]
GT4 (8): QRX25_17210 [WIX21319.1]; QRX25_16675 [WIX21222.1]; QRX25_19500 [WIX21739.1]; QRX25_17235 [WIX21324.1]; QRX25_16665 [WIX23594.1]; QRX25_19485 [WIX23628.1]; QRX25_10825 (BshA) [WIX20155.1]; QRX25_09925 [WIX19988.1]
GT8 (1): QRX25_18635 [WIX21586.1]
GT26 (1): QRX25_17305 [WIX21338.1]
GT28 (2): QRX25_07400 (MurG) [WIX23073.1]; QRX25_09820 [WIX19971.1]
GT51 (4): QRX25_18150 [WIX21496.1]; QRX25_15190 [WIX20943.1]; QRX25_04995 [WIX22631.1]; QRX25_10755 [WIX20142.1]
GT119 (4): QRX25_17720 (FtsW) [WIX21414.1]; QRX25_18470 [WIX21556.1]; QRX25_07395 (SpovE) [WIX23072.1]; QRX25_07215 [WIX23037.1]
GT122 (1): QRX25_16660 [WIX21220.1]
GTnc (3): QRX25_18360 [WIX21536.1]; QRX25_03555 [WIX22381.1]; QRX25_03545 [WIX22379.1]
PL1 (2): QRX25_03635 [WIX22395.1]; QRX25_18975 [WIX21648.1]
PL9 (1): QRX25_17060 [WIX21290.1]
CE4 (5): QRX25_08130 [WIX23212.1]; QRX25_03885 (PdaA) [WIX22440.1]; QRX25_00940 (PdaB) [WIX21933.1]; QRX25_12475 [WIX20463.1]; QRX25_04760 [WIX22588.1]
CE7 (1): QRX25_01710 (CaH) [WIX22063.1]
CE9 (1): QRX25_16955 (NagA) [WIX21271.1]
CE14 (1): QRX25_10830 (Bshb1) [WIX20156.1]
CEnc (1): QRX25_12505 [WIX20467.1]
AA10 (1): QRX25_08695 [WIX23313.1]
CBM50 (9): QRX25_14565 [WIX20825.1]; QRX25_06045 [WIX22819.1]; QRX25_06245 [WIX22855.1]; QRX25_06180 [WIX22844.1]; QRX25_06830 [WIX23491.1]; QRX25_13075 [WIX20573.1]; QRX25_11100 [WIX20208.1]; QRX25_12935 (SafA) [WIX20545.1]; QRX25_10330 [WIX20062.1]
CBM50+CBM50 (2): QRX25_09315 [WIX23418.1]; QRX25_04655 [WIX22568.1]
CBM50+CBM50+CBM50+CBM50 (1): QRX25_09430 [WIX19897.1]
CBM50+CBM50+CBM50+CBM50+CBM50 (1): QRX25_04630 [WIX22563.1]
CBM50+CBM50+GH18 (2): QRX25_06475 [WIX22899.1]; QRX25_00115 [WIX23431.1]

Together, these records describe Bacillus sp. L381.